Organism: Trochodendron aralioides
Source: MapMan bin assignment (PLAZA 5.0)

Genes assigned to this bin (10):
TAR365G0257, TAR509G0002, TAR627G0243, TAR629G0942, TAR629G1851, TAR629G2738, TAR629G2748, TAR633G0559, TAR633G1436, TAR636G2519

MapMan bin: RNA biosynthesis > transcriptional regulation > transcription factor (GeBP)
Identifier: 15.5.28
Parent bin: RNA biosynthesis > transcriptional regulation
